Glycine, serine and threonine metabolism - Solicola gregarius
KEGG pathway sgrg00260
Organism: Solicola gregarius (Prokaryotes > Bacteria > Actinomycetota > Solicola)
Projected from a reference pathway through KEGG orthologs, so not all of it need apply to this organism.
Class: Metabolism > Amino acid metabolism

Serine is derived from 3-phospho-D-glycerate, an intermediate of glycolysis, and glycine is derived from serine. Threonine is an essential amino acid, which animals cannot synthesize. In bacteria and plants, threonine is derived from aspartate.

Threonine biosynthesis, aspartate => homoserine => threonine (module M00018, complete in this genome)
1) L-Aspartate => 4-Phospho-L-aspartate. ATP + L-Aspartate <=> ADP + 4-Phospho-L-aspartate (R00480, EC 2.7.2.4). Catalysed by aspartate kinase: L0C25_11840.
2) 4-Phospho-L-aspartate => L-Aspartate 4-semialdehyde. L-Aspartate 4-semialdehyde + Orthophosphate + NADP+ <=> 4-Phospho-L-aspartate + NADPH + H+ (R02291, EC 1.2.1.11). Catalysed by aspartate-semialdehyde dehydrogenase: L0C25_11845.
3) L-Aspartate 4-semialdehyde <=> L-Homoserine. L-Homoserine + NAD+ <=> L-Aspartate 4-semialdehyde + NADH + H+ (R01773, EC 1.1.1.3). Catalysed by homoserine dehydrogenase: L0C25_02670. Alternatively: L-Homoserine + NADP+ <=> L-Aspartate 4-semialdehyde + NADPH + H+ (R01775, EC 1.1.1.3). Catalysed by homoserine dehydrogenase: L0C25_02670.
4) L-Homoserine => O-Phospho-L-homoserine. ATP + L-Homoserine <=> ADP + O-Phospho-L-homoserine (R01771, EC 2.7.1.39). Catalysed by homoserine kinase: thrB (L0C25_02660).
5) O-Phospho-L-homoserine => L-Threonine. O-Phospho-L-homoserine + H2O <=> L-Threonine + Orthophosphate (R01466, EC 4.2.3.1). Catalysed by threonine synthase: L0C25_00820, thrC (L0C25_02665), thrC (L0C25_06870).

Serine biosynthesis, glycerate-3P => serine (module M00020, complete in this genome)
1) 3-Phospho-D-glycerate <=> 3-Phosphonooxypyruvate. 3-Phospho-D-glycerate + NAD+ <=> 3-Phosphonooxypyruvate + NADH + H+ (R01513, EC 1.1.1.95). Catalysed by D-3-phosphoglycerate dehydrogenase / 2-oxoglutarate reductase: serA (L0C25_09140).
2) 3-Phosphonooxypyruvate <=> O-Phospho-L-serine. O-Phospho-L-serine + 2-Oxoglutarate <=> 3-Phosphonooxypyruvate + L-Glutamate (R04173, EC 2.6.1.52). Catalysed by phosphoserine aminotransferase: serC (L0C25_06405).
3) O-Phospho-L-serine => L-Serine. O-Phospho-L-serine + H2O <=> L-Serine + Orthophosphate (R00582, EC 3.1.3.3). Catalysed by phosphoserine phosphatase: serB (L0C25_21015).

Betaine biosynthesis, choline => betaine (module M00555, complete in this genome)
1) Choline => Betaine aldehyde. Choline + Acceptor <=> Betaine aldehyde + Reduced acceptor (R01025, EC 1.1.99.1). Catalysed by choline dehydrogenase: betA (L0C25_15365).
2) Betaine aldehyde => Betaine. Betaine aldehyde + NAD+ + H2O <=> Betaine + NADH + 2 H+ (R02565, EC 1.2.1.8). Catalysed by betaine-aldehyde dehydrogenase: L0C25_11020, L0C25_15360, L0C25_18140, L0C25_18220. Alternatively: Betaine aldehyde + NADP+ + H2O <=> Betaine + NADPH + 2 H+ (R02566, EC 1.2.1.8). Catalysed by betaine-aldehyde dehydrogenase: L0C25_11020, L0C25_15360, L0C25_18140, L0C25_18220.

Glycine cleavage system (module M00621, complete in this genome)
1) Glycine + Lipoylprotein <=> [Protein]-S8-aminomethyldihydrolipoyllysine + CO2 (R03425, EC 1.4.4.2). Catalysed by glycine cleavage system P protein (glycine dehydrogenase): gcvP (L0C25_21880).
2) [Protein]-S8-aminomethyldihydrolipoyllysine + Tetrahydrofolate <=> Dihydrolipoylprotein + 5,10-Methylenetetrahydrofolate + Ammonia (R04125, EC 2.1.2.10). Catalysed by glycine cleavage system T protein (aminomethyltransferase): gcvT (L0C25_23485).
3) Dihydrolipoylprotein => Lipoylprotein. Dihydrolipoylprotein + NAD+ <=> Lipoylprotein + NADH + H+ (R03815, EC 1.8.1.4). Catalysed by dihydrolipoyl dehydrogenase: lpdA (L0C25_12815), lpdA (L0C25_23510).
4) From the substrate of step 2: Glycine + Tetrahydrofolate => Ammonia + 5,10-Methylenetetrahydrofolate. Glycine + Tetrahydrofolate + NAD+ <=> 5,10-Methylenetetrahydrofolate + Ammonia + CO2 + NADH + H+ (R01221, EC 1.4.1.27). Catalysed by glycine cleavage system P protein (glycine dehydrogenase): gcvP; dihydrolipoyl dehydrogenase: lpdA; glycine cleavage system T protein (aminomethyltransferase): gcvT; glycine cleavage system H protein: gcvH (L0C25_21905).

Betaine degradation, bacteria, betaine => pyruvate (module M00975, partly present)
1) Betaine => N,N-Dimethylglycine. Betaine + NADH + H+ + Oxygen <=> N,N-Dimethylglycine + NAD+ + Formaldehyde + H2O (R13016, EC 1.14.13.251). Catalysed by glycine betaine monooxygenase A: L0C25_17845; glycine betaine monooxygenase B: L0C25_17840.
2) N,N-Dimethylglycine => Sarcosine. Reaction R01564 or R01565 or R13028. No gene is listed for this step.
3) Sarcosine => Glycine. Sarcosine + H2O + Oxygen <=> Glycine + Formaldehyde + Hydrogen peroxide (R00610, EC 1.5.3.1). Catalysed by sarcosine oxidase: solA (L0C25_05045), solA (L0C25_09350), solA (L0C25_16445).
4) Glycine <=> L-Serine. 5,10-Methylenetetrahydrofolate + Glycine + H2O <=> Tetrahydrofolate + L-Serine (R00945, EC 2.1.2.1). Catalysed by glycine hydroxymethyltransferase: L0C25_10135.
5) L-Serine => Pyruvate. L-Serine <=> Pyruvate + Ammonia (R00220, EC 4.3.1.19). Catalysed by threonine dehydratase: L0C25_01225, ilvA (L0C25_04800), L0C25_07050, L0C25_07555, ilvA (L0C25_09070), L0C25_10070, L0C25_15490.

Further reactions
- Ectoine => N(alpha)-Acetyl-L-2,4-diaminobutyrate. Ectoine + H2O <=> N(alpha)-Acetyl-L-2,4-diaminobutyrate (R09800, EC 3.5.4.44). Catalysed by ectoine hydrolase: L0C25_14695.
- L-Serine + L-Homocysteine => L-Cystathionine. L-Serine + L-Homocysteine <=> L-Cystathionine + H2O (R01290, EC 4.2.1.22). Catalysed by cystathionine beta-synthase: L0C25_05160.
- 5-Hydroxyectoine <=> (2S,3S)-2-Acetamido-3-hydroxy-4-aminobutyrate. 5-Hydroxyectoine + H2O <=> (2S,3S)-2-Acetamido-3-hydroxy-4-aminobutyrate (R13638, EC 3.5.4.44). Catalysed by ectoine hydrolase: L0C25_14695.
- L-Threonine <=> Glycine. L-Threonine <=> Glycine + Acetaldehyde (R00751, EC 4.1.2.48). Catalysed by threonine aldolase: L0C25_13850, L0C25_23190.
- Aminoacetone => Methylglyoxal. Aminoacetone + H2O + Oxygen <=> Methylglyoxal + Ammonia + Hydrogen peroxide (R02529, EC 1.4.3.4). Catalysed by monoamine oxidase: L0C25_08145, L0C25_09255.
- Glycine <=> Glyoxylate. Glycine + 2-Oxoglutarate <=> Glyoxylate + L-Glutamate (R00372, EC 2.6.1.44). Catalysed by alanine-glyoxylate transaminase / serine-glyoxylate transaminase / serine-pyruvate transaminase: L0C25_01655.
- Glycine <=> L-Allothreonine. L-Allothreonine <=> Glycine + Acetaldehyde (R06171, EC 4.1.2.48). Catalysed by threonine aldolase: L0C25_13850, L0C25_23190.
- L-Threonine => 2-Oxobutanoate. L-Threonine <=> 2-Oxobutanoate + Ammonia (R00996, EC 4.3.1.19). Catalysed by threonine dehydratase: L0C25_01225, ilvA, L0C25_07050, L0C25_07555, L0C25_10070, L0C25_15490.
- L-Serine <=> Hydroxypyruvate. L-Serine + Pyruvate <=> Hydroxypyruvate + L-Alanine (R00585, EC 2.6.1.51). Catalysed by alanine-glyoxylate transaminase / serine-glyoxylate transaminase / serine-pyruvate transaminase: L0C25_01655.
- L-Serine <=> Glycine. L-Serine + Glyoxylate <=> Hydroxypyruvate + Glycine (R00588, EC 2.6.1.45). Catalysed by alanine-glyoxylate transaminase / serine-glyoxylate transaminase / serine-pyruvate transaminase: L0C25_01655.
- L-Serine <=> D-Serine (R00589, EC 5.1.1.10). Catalysed by amino-acid racemase: L0C25_08805.
- L-Serine => L-Cysteine. L-Serine + Hydrogen sulfide <=> L-Cysteine + H2O (R00891, EC 4.2.1.22). Catalysed by cystathionine beta-synthase: L0C25_05160.
- L-Serine => L-Tryptophan. L-Serine + Indoleglycerol phosphate <=> L-Tryptophan + D-Glyceraldehyde 3-phosphate + H2O (R02722, EC 4.2.1.20). Catalysed by tryptophan synthase alpha chain: trpA (L0C25_22875); tryptophan synthase beta chain: trpB (L0C25_22880).
- D-Glycerate => 2-Phospho-D-glycerate. D-Glycerate + ATP <=> 2-Phospho-D-glycerate + ADP (R08572, EC 2.7.1.165). Catalysed by glycerate 2-kinase: L0C25_04555, L0C25_23425.
- 2-Phospho-D-glycerate <=> 3-Phospho-D-glycerate (R01518, EC 5.4.2.11). Catalysed by 2,3-bisphosphoglycerate-dependent phosphoglycerate mutase: L0C25_07230.

Modules complete in this genome
- Serine biosynthesis, glycerate-3P => serine (M00020)
- Threonine biosynthesis, aspartate => homoserine => threonine (M00018)
- Betaine biosynthesis, choline => betaine (M00555)
- Glycine cleavage system (M00621)
